MapMan bin: Lipid metabolism > fatty acid biosynthesis > acetyl-CoA generation > plastidial pyruvate dehydrogenase complex > dihydrolipoamide acetyltransferase component E2
Species: Acer truncatum
Database: MapMan bin assignment (PLAZA 5.0)
Identifier: 5.1.2.2.2
Parent bin: Lipid metabolism > fatty acid biosynthesis > acetyl-CoA generation > plastidial pyruvate dehydrogenase complex

Genes assigned to this bin (3):
- Atru.chr11.1284
- Atru.chr13.1803
- Atru.chr13.1822
